L-valine biosynthesis in Nocardia tenerifensis

Class: Amino-acid biosynthesis. Proteins placed by automatic annotation (unreviewed entries).

Sub-pathway: L-valine from pyruvate
Step 1 of 4: acetolactate synthase (EC 2.2.1.6). Genes: DFR70_12399 (A0A318JN86), DFR70_1291 (A0A318JSL4), DFR70_1171 (A0A318JVS6), DFR70_109167 (A0A318K0W0), DFR70_109116 (A0A318K185), DFR70_105372 (A0A318K198), DFR70_105371 (A0A318K454), DFR70_105345 (A0A318K4X9), DFR70_11399 (A0A318K656), DFR70_104551 (A0A318KRB8)
  2 pyruvate + H(+) = (2S)-2-acetolactate + CO2 [RHEA:25249]
Step 2 of 4: ketol-acid reductoisomerase (NADP(+)) (EC 1.1.1.86); ketol-acid reductoisomerase [NAD(P)(+)] (EC 1.1.1.383). Genes: ilvC (DFR70_105370, A0A318KPB4)
  (2R)-2,3-dihydroxy-3-methylbutanoate + NADP(+) = (2S)-2-acetolactate + NADPH + H(+) [RHEA:22068]
  (2R,3R)-2,3-dihydroxy-3-methylpentanoate + NADP(+) = (S)-2-ethyl-2-hydroxy-3-oxobutanoate + NADPH + H(+) [RHEA:13493]
Step 3 of 4: dihydroxy-acid dehydratase (EC 4.2.1.9). Genes: ilvD (DFR70_109189, A0A318JZB3), ilvD (DFR70_105374, A0A318K0E8)
  (2R)-2,3-dihydroxy-3-methylbutanoate = 3-methyl-2-oxobutanoate + H2O [RHEA:24809]
  (2R,3R)-2,3-dihydroxy-3-methylpentanoate = (S)-3-methyl-2-oxopentanoate + H2O [RHEA:27694]
Step 4 of 4: branched-chain-amino-acid transaminase (EC 2.6.1.42). Genes: DFR70_10789 (A0A318K2I1)
  L-leucine + 2-oxoglutarate = 4-methyl-2-oxopentanoate + L-glutamate [RHEA:18321]
  L-isoleucine + 2-oxoglutarate = (S)-3-methyl-2-oxopentanoate + L-glutamate [RHEA:24801]
  L-valine + 2-oxoglutarate = 3-methyl-2-oxobutanoate + L-glutamate [RHEA:24813]

Not placed at a step:
Other members. Genes: DFR70_110301 (A0A318JW48), DFR70_115166 (A0A318K5E9)
